Organism: Zalophus californianus. Proteins placed by automatic annotation (unreviewed entries).

Member: tRNA 4-demethylwyosine synthase (AdoMet-dependent) (EC 4.1.3.44). Genes: LOC113933655 (A0A6J2ELH1)
  N(1)-methylguanosine(37) in tRNA(Phe) + pyruvate + S-adenosyl-L-methionine = 4-demethylwyosine(37) in tRNA(Phe) + 5'-deoxyadenosine + L-methionine + CO2 + H2O [RHEA:36347]
Member: tRNA(Phe) 7-[(3-amino-3-carboxypropyl)-4-demethylwyosine(37)-N(4)]-methyltransferase (EC 2.1.1.282). Genes: TYW3 (A0A6J2FIJ1), LOC113923670 (A0A6P9F3Z4)
  4-demethyl-7-[(3S)-3-amino-3-carboxypropyl]wyosine(37) in tRNA(Phe) + S-adenosyl-L-methionine = 7-[(3S)-3-amino-3-carboxypropyl]wyosine(37) in tRNA(Phe) + S-adenosyl-L-homocysteine + H(+) [RHEA:36635]
Other members. Genes: LCMT2 (A0A6J2B789)

Pathway: wybutosine-tRNA(Phe) biosynthesis (trna modification) in Zalophus californianus.
